MapMan bin: Amino acid metabolism > degradation > proline > delta-1-pyrroline-5-carboxylate dehydrogenase
Species: Petunia axillaris
Database: MapMan bin assignment (PLAZA 5.0)
Identifier: 4.2.3.2
Parent bin: Amino acid metabolism > degradation > proline

Genes assigned to this bin (1):
- Peaxi162Scf00013g00037
